Pathway: Hematopoietic cell lineage - Bubalus kerabau (carabao)
KEGG pathway bke04640
Organism: Bubalus kerabau (carabao) (Eukaryotes > Animals > Mammals > Artiodactyla)
The steps and any description are KEGG's general ones. This genome's genes are matched to them by orthology.
Only part of this genome's gene assignments is listed here.
Class: Organismal Systems > Immune system

[Genes]
  DNTT (129636679): DNA nucleotidylexotransferase [K00977; EC 2.7.7.31]
  CD38 (129658128): ADP-ribosyl cyclase 1 [K01242; EC 3.2.2.6, 2.4.99.20]
  MME (129644003): neprilysin [K01389; EC 3.4.24.11]
  TNF (129647542): tumor necrosis factor superfamily, member 2 [K03156]
  CD55 (129652803): decay accelerating factor [K04006]
  CD59 (129629294): CD59 antigen [K04008]
  CR2 (129652805): complement receptor type 2 [K04012]
  IL1R1 (129622802): interleukin 1 receptor type I [K04386]
  IL1R2 (129622800): interleukin 1 receptor type II [K04387]
  CD14 (129633696): monocyte differentiation antigen CD14 [K04391]
  IL1B (129622427): interleukin 1 beta [K04519]
  129642101: interleukin 3 [K04736]
  IL3RA (129640257): interleukin 3 receptor alpha [K04737]
  IL6R (129654689): interleukin 6 receptor [K05055]
  IL11RA (129651670): interleukin 11 receptor alpha [K05056]
  CSF3R (129655687): granulocyte colony-stimulating factor receptor [K05061]
  129638586: granulocyte-macrophage colony-stimulating factor receptor alpha [K05066]
  IL2RA (129625333): interleukin 2 receptor alpha [K05068]
  IL4R (129637298): interleukin 4 receptor [K05071]
  IL7R (129632997): interleukin 7 receptor [K05072]
  129638133: interleukin 9 receptor [K05073]
  EPOR (129626053): erythropoietin receptor [K05079]
  CSF1R (129635394): macrophage colony-stimulating factor 1 receptor [K05090; EC 2.7.10.1]
  KIT (129657871): proto-oncogene tyrosine-protein kinase Kit [K05091; EC 2.7.10.1]
  FLT3 (129624835): fms-related tyrosine kinase 3 [K05092; EC 2.7.10.1]
  IL6 (129659014): interleukin 6 [K05405]
  CSF2 (129642099): granulocyte-macrophage colony-stimulating factor [K05427]
  IL5 (129642097): interleukin 5 [K05428]
  IL4 (129642095): interleukin 4 [K05430]
  IL7 (129626836): interleukin 7 [K05431]
  EPO (129638081): erythropoietin [K05437]
  CSF1 (129654992): macrophage colony-stimulating factor 1 [K05453]
  FLT3LG (129631123): fms-related tyrosine kinase 3 ligand [K05454]
  KITLG (129655508): KIT ligand [K05461]
  GP5 (129644867): platelet glycoprotein V [K06260]
  GP1BA (129649396): platelet glycoprotein Ib alpha chain [K06261]
  GP9 (129635079): platelet glycoprotein IX [K06263]
  129655983: T-cell surface glycoprotein CD1b-2-like [K06448]
  129655984: T-cell surface glycoprotein CD1b-2-like [K06448]
  129655987: antigen-presenting glycoprotein CD1d-like [K06448]
  CD2 (129656082): T-cell surface glycoprotein CD2 [K06449]
  129628769: T-cell surface glycoprotein CD3 delta chain [K06450]
  129628770: T-cell surface glycoprotein CD3 gamma chain [K06452]
  CD4 (129641353): T-cell surface glycoprotein CD4 [K06454]
  CD8A (129622443): T-cell surface glycoprotein CD8 alpha chain [K06458]
  ITGAM (129637773): integrin alpha M [K06461]
  CD19 (129637648): B-lymphocyte antigen CD19 [K06465]
  CD22 (129631442): CD22 antigen [K06467]
  129630700: CD33 antigen [K06473]
  ITGA2B (129648908): integrin alpha 2B [K06476]
  ITGA1 (129633173): integrin alpha 1 [K06480]
  ITGA2 (129633334): integrin alpha 2 [K06481]
  ITGA3 (129649128): integrin alpha 3 [K06482]
  ITGA4 (129646190): integrin alpha 4 [K06483]
  ITGA5 (129655052): integrin alpha 5 [K06484]
  ITGA6 (129646294): integrin alpha 6 [K06485]
  ITGB3 (129648866): integrin beta 3 [K06493]
  129656058: high affinity immunoglobulin gamma Fc receptor I [K06498]
  TFRC (129643660): transferrin receptor [K06503]
  THPO (129644903): thrombopoietin [K06854]
  ANPEP (129633721): aminopeptidase N [K11140; EC 3.4.11.2]
